Organism: Homo sapiens
Evidence: text mining, prediction, high-throughput screens or automatic expansion of pathway diagrams; not curated as such by hand

Text-mined or predicted regulation:
1. Transcription factors without a cited paper, each regulates transcription of [this gene product]: CTBP2, CTCF, EP300, HDAC2, MAX, NANOG, RAD21, TCF12 [ENCODE-distal]; ETS1 [HOCOMOCO, PAZAR, DoRothEA confidence C]; GATA2, HNF4A, SOX2 [PAZAR, DoRothEA confidence D]; NR4A1 [ReMap, DoRothEA confidence D]; SPI1 [ARACNe-GTEx, PAZAR, DoRothEA confidence D]

Target: SIRPB1
Identifier: O00241
Protein name: Signal-regulatory protein beta-1